Osmoregulated periplasmic glucan (OPG) biosynthesis in Roseovarius atlanticus

Class: Glycan metabolism. Proteins placed by automatic annotation (unreviewed entries).

Other members. Genes: XM53_03960 (A0A0T5NZ21)
